# Protein modification > glycosylation > N-linked glycosylation > oligosaccharyl transferase (OST) complex > component OST4

Organism: Spirodela polyrhiza
Source: MapMan bin assignment (PLAZA 5.0)

Genes assigned to this bin (1):
- Spipo5G0032900

Identifier: 18.1.1.5.4
Parent bin: Protein modification > glycosylation > N-linked glycosylation > oligosaccharyl transferase (OST) complex
